# O-Antigen nucleotide sugar biosynthesis - Lacticaseibacillus huelsenbergensis
KEGG pathway lhn00541
Organism: Lacticaseibacillus huelsenbergensis (Prokaryotes > Bacteria > Bacilli > Lacticaseibacillus)
The steps and any description are KEGG's general ones. This genome's genes are matched to them by orthology.
Only part of this genome's gene assignments is listed here.
Class: Metabolism > Glycan biosynthesis and metabolism

## Reactions
  dTDP-glucose => dTDP-4-oxo-6-deoxy-D-glucose. dTDP-glucose <=> dTDP-4-oxo-6-deoxy-D-glucose + H2O (R06513, EC 4.2.1.46). Catalysed by dTDP-glucose 4,6-dehydratase: rfbB (LHUE1_000161).
  UDP-N-acetyl-alpha-D-glucosamine <=> UDP-N-acetyl-D-mannosamine (R00420, EC 5.1.3.14). Catalysed by UDP-N-acetylglucosamine 2-epimerase (non-hydrolysing): wecB (LHUE1_000113).
  D-Glucose 1-phosphate <=> UDP-glucose. UTP + D-Glucose 1-phosphate <=> Diphosphate + UDP-glucose (R00289, EC 2.7.7.9). Catalysed by UTP--glucose-1-phosphate uridylyltransferase: galU (LHUE1_002140).
  N-Acetyl-alpha-D-glucosamine 1-phosphate => UDP-N-acetyl-alpha-D-glucosamine. UTP + N-Acetyl-alpha-D-glucosamine 1-phosphate <=> Diphosphate + UDP-N-acetyl-alpha-D-glucosamine (R00416, EC 2.7.7.23). Catalysed by bifunctional UDP-N-acetylglucosamine pyrophosphorylase / glucosamine-1-phosphate N-acetyltransferase: glmU (LHUE1_000681).
